# Cell cycle > interphase > DNA replication > elongation > DNA polymerase alpha complex > POLA3 primase component

Organism: Cyanidioschyzon merolae
Source: MapMan bin assignment (Mercator4 X4, Ensembl Plants 39)

Genes assigned to this bin (1):
- CYME_CMK284C (DNA primase, large subunit)

Identifier: 13.2.2.3.1.3
Parent bin: Cell cycle > interphase > DNA replication > elongation > DNA polymerase alpha complex
